A KEGG organism pathway
Organism: Oceanisphaera avium (Prokaryotes > Bacteria > other Gammaproteobacteria > Oceanisphaera)
Genes are placed on KEGG's reference pathway by orthology. The organism may not use every step.

Reaction sequence 1
1) Phosphatidate => CDP-diacylglycerol. CTP + Phosphatidate <=> Diphosphate + CDP-diacylglycerol (R01799, EC 2.7.7.41). Catalysed by phosphatidate cytidylyltransferase: CBP12_00635, CBP12_08475.
2) CDP-diacylglycerol => Phosphatidylserine. CDP-diacylglycerol + L-Serine <=> CMP + Phosphatidylserine (R01800, EC 2.7.8.8). Catalysed by CDP-diacylglycerol---serine O-phosphatidyltransferase: pssA (CBP12_09795).
3) Phosphatidylserine => Phosphatidylethanolamine. Phosphatidylserine <=> Phosphatidylethanolamine + CO2 (R02055, EC 4.1.1.65). Catalysed by phosphatidylserine decarboxylase: CBP12_07205.

Further reactions
- sn-Glycero-3-phosphocholine => sn-Glycerol 3-phosphate + Choline. sn-Glycero-3-phosphocholine + H2O <=> Choline + sn-Glycerol 3-phosphate (R01030, EC 3.1.4.46). Catalysed by glycerophosphoryl diester phosphodiesterase: CBP12_13295.
- sn-Glycerol 3-phosphate <=> Glycerone phosphate. sn-Glycerol 3-phosphate + NAD+ <=> Glycerone phosphate + NADH + H+ (R00842, EC 1.1.1.94). Catalysed by glycerol-3-phosphate dehydrogenase (NAD(P)+): CBP12_10915.
- 1-Acyl-sn-glycerol 3-phosphate => Phosphatidate. Phosphatidate + CoA <=> 1-Acyl-sn-glycerol 3-phosphate + Acyl-CoA (R02241, EC 2.3.1.51). Catalysed by 1-acyl-sn-glycerol-3-phosphate acyltransferase: CBP12_12375.
- sn-Glycerol 3-phosphate <=> Glycerone phosphate. sn-Glycerol 3-phosphate + NADP+ <=> Glycerone phosphate + NADPH + H+ (R00844, EC 1.1.1.94). Catalysed by glycerol-3-phosphate dehydrogenase (NAD(P)+): CBP12_10915.
- sn-Glycerol 3-phosphate <=> Glycerone phosphate. sn-Glycerol 3-phosphate + FAD <=> Glycerone phosphate + FADH2 (R00848, EC 1.1.5.3). Catalysed by glycerol-3-phosphate dehydrogenase: CBP12_03875.
- sn-Glycerol 3-phosphate => 1-Acyl-sn-glycerol 3-phosphate. Acyl phosphate + sn-Glycerol 3-phosphate <=> 1-Acyl-sn-glycerol 3-phosphate + Orthophosphate (R12241, EC 2.3.1.275). Catalysed by acyl phosphate:glycerol-3-phosphate acyltransferase: CBP12_08385.
- sn-Glycero-3-phosphoethanolamine => Ethanolamine + sn-Glycerol 3-phosphate. sn-Glycero-3-phosphoethanolamine + H2O <=> Ethanolamine + sn-Glycerol 3-phosphate (R01470, EC 3.1.4.46). Catalysed by glycerophosphoryl diester phosphodiesterase: CBP12_13295.
- CDP-diacylglycerol => Phosphatidylglycerophosphate. CDP-diacylglycerol + sn-Glycerol 3-phosphate <=> CMP + Phosphatidylglycerophosphate (R01801, EC 2.7.8.5). Catalysed by CDP-diacylglycerol---glycerol-3-phosphate 3-phosphatidyltransferase: CBP12_04515, CBP12_08480.
- Phosphatidylglycerophosphate => Phosphatidylglycerol. Phosphatidylglycerophosphate + H2O <=> Phosphatidylglycerol + Orthophosphate (R02029, EC 3.1.3.27). Catalysed by phosphatidylglycerophosphatase A: CBP12_06645; phosphatidylglycerophosphatase B: CBP12_04175.
- Phosphatidylglycerol => Cardiolipin. 2 Phosphatidylglycerol <=> Cardiolipin + Glycerol (R07390, EC 2.7.8.-). Catalysed by cardiolipin synthase A/B: CBP12_00200, CBP12_01625.
- Phosphatidylglycerol => Cardiolipin. Phosphatidylglycerol + Phosphatidylethanolamine <=> Cardiolipin + Ethanolamine (R11062, EC 2.7.8.-). Catalysed by cardiolipin synthase C: CBP12_10655, CBP12_10660.

Other genes on the map
- CBP12_09520: lysophospholipase [K01048; EC 3.1.1.5]

Name of this pathway: Glycerophospholipid metabolism - Oceanisphaera avium
KEGG pathway ocm00564
Class: Metabolism > Lipid metabolism

Modules complete in this genome
- Phosphatidylethanolamine (PE) biosynthesis, PA => PS => PE (M00093)
